Organism: Arabidopsis thaliana
Source: MapMan bin assignment (PLAZA 5.0)

Genes assigned to this bin (2):
- SEC5B
- SEC5A

MapMan bin: Vesicle trafficking > exocytic trafficking > Exocyst complex > component SEC5
Identifier: 22.5.1.3
Parent bin: Vesicle trafficking > exocytic trafficking > Exocyst complex
